Cytoskeleton organisation > actin and tubulin folding > post-CCT Tubulin folding pathway > TFC tubulin folding cofactors > cofactor (TFC-C)
Trifolium pratense, MapMan bin assignment (PLAZA 5.0)

Identifier: 20.3.3.1.3
Parent bin: Cytoskeleton organisation > actin and tubulin folding > post-CCT Tubulin folding pathway > TFC tubulin folding cofactors

Genes assigned to this bin (1):
- TPR.G6200
